Hexose metabolism in Vibrio renipiscarius

Class: Carbohydrate metabolism. Proteins placed by automatic annotation (unreviewed entries).

Member: aldose 1-epimerase (EC 5.1.3.3). Genes: galM (OJ16_18815, A0A0C2JL73), OJ16_14780 (A0A0C2NIB3)
  alpha-D-glucose = beta-D-glucose [RHEA:10264]
